Coenzyme metabolism > iron-sulfur cluster assembly machinery > mitochondrial ISC system
Cucumis sativus L., MapMan bin assignment (PLAZA 5.0)

Identifier: 7.11.2
Parent bin: Coenzyme metabolism > iron-sulfur cluster assembly machinery
Child terms with annotated genes: Coenzyme metabolism > iron-sulfur cluster assembly machinery > mitochondrial ISC system > assembly phase (6); Coenzyme metabolism > iron-sulfur cluster assembly machinery > mitochondrial ISC system > transfer phase (6); Coenzyme metabolism > iron-sulfur cluster assembly machinery > mitochondrial ISC system > export machinery (1)

Coenzyme metabolism > iron-sulfur cluster assembly machinery > mitochondrial ISC system > assembly phase (6):
- CsaV3_1G005830
- CsaV3_1G008530
- CsaV3_3G010630
- CsaV3_6G012280
- CsaV3_6G044470
- CsaV3_7G018590

Coenzyme metabolism > iron-sulfur cluster assembly machinery > mitochondrial ISC system > transfer phase (6):
- CsaV3_6G036790
- CsaV3_3G003200
- CsaV3_6G004170
- CsaV3_4G014660
- CsaV3_3G038180
- CsaV3_5G035380

Coenzyme metabolism > iron-sulfur cluster assembly machinery > mitochondrial ISC system > export machinery (1):
CsaV3_6G013240
